Organism: Microvirga lupini. Proteins placed by automatic annotation (unreviewed entries).

Sub-pathway: IMP from 5-formamido-1-(5-phospho-D-ribosyl)imidazole-4-carboxamide
Step 1 of 1: IMP cyclohydrolase (EC 3.5.4.10); phosphoribosylaminoimidazolecarboxamide formyltransferase (EC 2.1.2.3). Genes: purH (FHR70_004346, A0A7W4VQR6)
  IMP + H2O = 5-formamido-1-(5-phospho-D-ribosyl)imidazole-4-carboxamide [RHEA:18445]
  (6R)-10-formyltetrahydrofolate + 5-amino-1-(5-phospho-beta-D-ribosyl)imidazole-4-carboxamide = 5-formamido-1-(5-phospho-D-ribosyl)imidazole-4-carboxamide + (6S)-5,6,7,8-tetrahydrofolate [RHEA:22192]

Sub-pathway: N(1)-(5-phospho-D-ribosyl)glycinamide from 5-phospho-alpha-D-ribose 1-diphosphate
Step 1 of 2: amidophosphoribosyltransferase (EC 2.4.2.14). Genes: purF (FHR70_002934, A0A7W4VMF1)
  5-phospho-beta-D-ribosylamine + L-glutamate + diphosphate = 5-phospho-alpha-D-ribose 1-diphosphate + L-glutamine + H2O [RHEA:14905]
Step 2 of 2: phosphoribosylamine--glycine ligase (EC 6.3.4.13). Genes: purD (FHR70_002087, A0A7W4VKV0)
  5-phospho-beta-D-ribosylamine + glycine + ATP = N(1)-(5-phospho-beta-D-ribosyl)glycinamide + ADP + phosphate + H(+) [RHEA:17453]

Sub-pathway: N(2)-formyl-N(1)-(5-phospho-D-ribosyl)glycinamide from N(1)-(5-phospho-D-ribosyl)glycinamide (10-formyl THF route)
Step 1 of 1: phosphoribosylglycinamide formyltransferase 1 (EC 2.1.2.2). Genes: purN (FHR70_003668, A0A7W4VPP3)
  N(1)-(5-phospho-beta-D-ribosyl)glycinamide + (6R)-10-formyltetrahydrofolate = N(2)-formyl-N(1)-(5-phospho-beta-D-ribosyl)glycinamide + (6S)-5,6,7,8-tetrahydrofolate + H(+) [RHEA:15053]

Sub-pathway: N(2)-formyl-N(1)-(5-phospho-D-ribosyl)glycinamide from N(1)-(5-phospho-D-ribosyl)glycinamide (formate route)
Step 1 of 1: phosphoribosylglycinamide formyltransferase 2 (EC 6.3.1.21). Genes: purT (FHR70_002364, A0A7W4VLC7)
  N(1)-(5-phospho-beta-D-ribosyl)glycinamide + formate + ATP = N(2)-formyl-N(1)-(5-phospho-beta-D-ribosyl)glycinamide + ADP + phosphate + H(+) [RHEA:24829]

Sub-pathway: 5-amino-1-(5-phospho-D-ribosyl)imidazole from N(2)-formyl-N(1)-(5-phospho-D-ribosyl)glycinamide
Step 1 of 2: phosphoribosylformylglycinamidine synthase (EC 6.3.5.3). Genes: purL (FHR70_003547, A0A7W4YXW0), purS (FHR70_003549, A0A7W4YYX4)
  N(2)-formyl-N(1)-(5-phospho-beta-D-ribosyl)glycinamide + L-glutamine + ATP + H2O = 2-formamido-N(1)-(5-O-phospho-beta-D-ribosyl)acetamidine + L-glutamate + ADP + phosphate + H(+) [RHEA:17129]
Step 1 of 2: phosphoribosylformylglycinamidine synthase (EC 6.3.5.3); glutaminase (EC 3.5.1.2). Genes: purQ (FHR70_003548, A0A7W4YXD8)
  N(2)-formyl-N(1)-(5-phospho-beta-D-ribosyl)glycinamide + L-glutamine + ATP + H2O = 2-formamido-N(1)-(5-O-phospho-beta-D-ribosyl)acetamidine + L-glutamate + ADP + phosphate + H(+) [RHEA:17129]
  L-glutamine + H2O = L-glutamate + NH4(+) [RHEA:15889]
Step 2 of 2: phosphoribosylformylglycinamidine cyclo-ligase (EC 6.3.3.1). Genes: purM (FHR70_003667, A0A7W4VPD0)
  2-formamido-N(1)-(5-O-phospho-beta-D-ribosyl)acetamidine + ATP = 5-amino-1-(5-phospho-beta-D-ribosyl)imidazole + ADP + phosphate + H(+) [RHEA:23032]

Sub-pathway: 5-amino-1-(5-phospho-D-ribosyl)imidazole-4-carboxylate from 5-amino-1-(5-phospho-D-ribosyl)imidazole (N5-CAIR route)
Step 1 of 2: 5-(carboxyamino)imidazole ribonucleotide synthase (EC 6.3.4.18). Genes: purK (FHR70_004509, A0A7W4YZV9)
  5-amino-1-(5-phospho-beta-D-ribosyl)imidazole + hydrogencarbonate + ATP = 5-carboxyamino-1-(5-phospho-D-ribosyl)imidazole + ADP + phosphate + 2 H(+) [RHEA:19317]
Step 2 of 2: 5-(carboxyamino)imidazole ribonucleotide mutase (EC 5.4.99.18). Genes: purE (FHR70_004508, A0A7W4YYA2)
  5-carboxyamino-1-(5-phospho-D-ribosyl)imidazole + H(+) = 5-amino-1-(5-phospho-D-ribosyl)imidazole-4-carboxylate [RHEA:13193]

Sub-pathway: 5-amino-1-(5-phospho-D-ribosyl)imidazole-4-carboxamide from 5-amino-1-(5-phospho-D-ribosyl)imidazole-4-carboxylate
Step 1 of 2: phosphoribosylaminoimidazolesuccinocarboxamide synthase (EC 6.3.2.6). Genes: purC (FHR70_001529, A0A7W4VJT6), purC (FHR70_003551, A0A7W4VNJ6)
  5-amino-1-(5-phospho-D-ribosyl)imidazole-4-carboxylate + L-aspartate + ATP = (2S)-2-[5-amino-1-(5-phospho-beta-D-ribosyl)imidazole-4-carboxamido]succinate + ADP + phosphate + 2 H(+) [RHEA:22628]
Step 2 of 2: adenylosuccinate lyase (EC 4.3.2.2). Genes: FHR70_001389 (A0A7W4YWN6)
  (2S)-2-[5-amino-1-(5-phospho-beta-D-ribosyl)imidazole-4-carboxamido]succinate = 5-amino-1-(5-phospho-beta-D-ribosyl)imidazole-4-carboxamide + fumarate [RHEA:23920]
  N(6)-(1,2-dicarboxyethyl)-AMP = fumarate + AMP [RHEA:16853]

Sub-pathway: formate from 10-formyl-5,6,7,8-tetrahydrofolate
Step 1 of 1: formyltetrahydrofolate deformylase (EC 3.5.1.10). Genes: purU (FHR70_004741, A0A7W4VQU8)
  (6R)-10-formyltetrahydrofolate + H2O = (6S)-5,6,7,8-tetrahydrofolate + formate + H(+) [RHEA:19833]

Pathway: IMP biosynthesis via de novo pathway (purine metabolism) in Microvirga lupini.
